Organism: Streptomyces bauhiniae. Proteins placed by automatic annotation (unreviewed entries).

Sub-pathway: cob(II)yrinate a,c-diamide from precorrin-2 (aerobic route)
Step 9 of 10: hydrogenobyrinic acid a,c-diamide synthase (glutamine-hydrolyzing) (EC 6.3.5.9). Genes: cobB (E5083_10355, A0A4Z1D6T5)
  hydrogenobyrinate + 2 L-glutamine + 2 ATP + 2 H2O = hydrogenobyrinate a,c-diamide + 2 L-glutamate + 2 ADP + 2 phosphate + 2 H(+) [RHEA:12544]

Sub-pathway: adenosylcobalamin from cob(II)yrinate a,c-diamide
Step 2 of 7: corrinoid adenosyltransferase (EC 2.5.1.17). Genes: E5083_03945 (A0A4Z1DEN6)
  2 cob(II)yrinate a,c diamide + reduced [electron-transfer flavoprotein] + 2 ATP = 2 adenosylcob(III)yrinate a,c-diamide + 2 triphosphate + oxidized [electron-transfer flavoprotein] + 3 H(+) [RHEA:11528]
  2 cob(II)alamin + reduced [electron-transfer flavoprotein] + 2 ATP = 2 adenosylcob(III)alamin + 2 triphosphate + oxidized [electron-transfer flavoprotein] + 3 H(+) [RHEA:28671]
Step 5 of 7: adenosylcobinamide-phosphate guanylyltransferase (EC 2.7.7.62); adenosylcobinamide kinase (EC 2.7.1.156). Genes: E5083_11860 (A0A4Z1D6Q5)
  adenosylcob(III)inamide phosphate + GTP + H(+) = adenosylcob(III)inamide-GDP + diphosphate [RHEA:22712]
  adenosylcob(III)inamide + ATP = adenosylcob(III)inamide phosphate + ADP + H(+) [RHEA:15769]
  adenosylcob(III)inamide + GTP = adenosylcob(III)inamide phosphate + GDP + H(+) [RHEA:15765]
Step 7 of 7: adenosylcobinamide-GDP ribazoletransferase (EC 2.7.8.26). Genes: cobS (E5083_11890, A0A4Z1D8B1)
  alpha-ribazole + adenosylcob(III)inamide-GDP = adenosylcob(III)alamin + GMP + H(+) [RHEA:16049]
  alpha-ribazole 5'-phosphate + adenosylcob(III)inamide-GDP = adenosylcob(III)alamin 5'-phosphate + GMP + H(+) [RHEA:23560]

Not placed at a step:
Other members. Genes: cbiE (E5083_25910, A0A4Z1CWB2), cobD (E5083_10330, A0A4Z1D5J7), cobJ (E5083_10380, A0A4Z1D5K6), cobI (E5083_10360, A0A4Z1D5X8), cobQ (E5083_10335, A0A4Z1D6R4), E5083_10385 (A0A4Z1D6S2), cbiE (E5083_10375, A0A4Z1D7F0), E5083_09570 (A0A4Z1DCW3)

Pathway: adenosylcobalamin biosynthesis (cofactor biosynthesis) in Streptomyces bauhiniae.
